ptk7b
Organism: Danio rerio

Ligands in cell-cell communication lists:
1. wnt3a: listed by ConnectomeDB2025; inferred from the human pair; PMID 21772251, 28420671
2. wnt5a: listed by ConnectomeDB2025; inferred from the human pair; PMID 26499793
3. wnt8a (Protein Wnt-8a): listed by ConnectomeDB2025; inferred from the human pair; PMID 21772251